Benzoate degradation - Orbus mooreae
KEGG pathway omo00362
Organism: Orbus mooreae (Prokaryotes > Bacteria > other Gammaproteobacteria > Orbus)
Projected from a reference pathway through KEGG orthologs, so not all of it need apply to this organism.
Class: Metabolism > Xenobiotics biodegradation and metabolism

Reactions:
- Cyclohexane-1-carboxylate => trans-4-Hydroxycyclohexanecarboxylate. Cyclohexane-1-carboxylate + 2 Reduced ferredoxin + Oxygen + 2 H+ <=> trans-4-Hydroxycyclohexanecarboxylate + 2 Oxidized ferredoxin + H2O (R13327, EC 1.14.15.40). Catalysed by ferredoxin, 2Fe-2S: fdx (RHO11_11860).
- 2-Hydroxymuconate <=> gamma-Oxalocrotonate (R03966, EC 5.3.2.6). Catalysed by 4-oxalocrotonate tautomerase: RHO11_00400.
